3-deoxy-D-manno-octulosonate biosynthesis in Alcanivorax borkumensis SK2

Class: Carbohydrate biosynthesis. Proteins placed by automatic annotation (unreviewed entries).

Sub-pathway: 3-deoxy-D-manno-octulosonate from D-ribulose 5-phosphate
Step 2 of 3: 3-deoxy-8-phosphooctulonate synthase (EC 2.5.1.55). Genes: kdsA-1 (ABO_1163, Q0VQD7)
  D-arabinose 5-phosphate + phosphoenolpyruvate + H2O = 3-deoxy-alpha-D-manno-2-octulosonate-8-phosphate + phosphate [RHEA:14053]
